# Glycosphingolipid biosynthesis - globo and isoglobo series - Battus philenor (pipe-vine swallowtail)
KEGG pathway bphi00603
Organism: Battus philenor (pipe-vine swallowtail) (Eukaryotes > Animals > Insects > Lepidoptera)
Projected from a reference pathway through KEGG orthologs, so not all of it need apply to this organism.
Class: Metabolism > Glycan biosynthesis and metabolism

Reactions:
- Globoside => Globotriaosylceramide. H2O + Globoside <=> N-Acetyl-D-galactosamine + Globotriaosylceramide (R05963, EC 3.2.1.52). Catalysed by hexosaminidase: Hexo2 (137919180), 137921803, Hexo1 (137932598).
- Forssman antigen => Globoside. H2O + Forssman antigen <=> N-Acetyl-D-galactosamine + Globoside (R05966, EC 3.2.1.49). Catalysed by alpha-N-acetylgalactosaminidase: 137923865.
